HSPB7: predicted functional interactions
Reactome functional interaction network. Organism: Homo sapiens.

HSPB7 has a predicted functional interaction (classifier score) with HSPB3 (0.89).